One subsystem of EMBL GEMs Microbacterium mangrovi MUSC 115, a genome-scale metabolic model of Microbacterium mangrovi MUSC 115: 4 reactions and 7 genes.
The model file names no subsystems; reactions are grouped by the subsystem or pathway that their identifiers have in BiGG, VMH, KEGG or MetaCyc, so a group may be only a fragment of its pathway.

1. L-alanine dehydrogenase, EC 1.4.1.1
   L-Alanine + H2O + NAD+ -> H+ + NADH + Ammonium + Pyruvate  (cytosol)
   Genes: WP_039395635.1 or WP_039397386.1

2. Pyridoxal-5-phosphate synthase
   Glyceraldehyde 3-phosphate + L-Glutamine + Alpha-D-Ribose 5-phosphate -> L-Glutamate + H+ + 3 H2O + Phosphate + Pyridoxal 5'-phosphate  (cytosol)
   Genes: WP_039399308.1 and WP_039399713.1

3. Ornithine transacetylase, EC 2.3.1.35
   N2-Acetyl-L-ornithine + L-Glutamate <-> N-Acetyl-L-glutamate + Ornithine  (cytosol)
   Genes: WP_039399963.1 or WP_039401736.1

4. PUTA3, EC 1.2.1.88
   L-Glutamate 5-semialdehyde + H2O + NAD+ -> L-Glutamate + 2 H+ + NADH  (cytosol)
   Genes: WP_082008058.1

Genes: WP_039395635.1, WP_039397386.1, WP_039399963.1, WP_039401736.1, WP_039399308.1, WP_039399713.1, WP_082008058.1

Subsystem: Amino Acid Metabolism